One subsystem of KBase model GCF_000969885.1, a genome-scale metabolic model of Methanosarcina thermophila TM-1: 7 reactions and 12 genes.
The model file names no subsystems; reactions are grouped by the subsystem or pathway that their identifiers have in BiGG, VMH, KEGG or MetaCyc, so a group may be only a fragment of its pathway.

reaction | equation | compartment | EC | gene rule | PMID
Cadmium-translocating P-type ATPase | H2O [cytosol] + ATP [cytosol] + Cd2+ [cytosol] => ADP [cytosol] + Phosphate [cytosol] + H+ [cytosol] + Cd2+ [extracellular space] | several | 3.6.3.3, 3.6.3.46, 3.A.3.-.- | MSTHT_RS13575 and MSTHT_RS10285 and MSTHT_RS01830 and MSTHT_RS05080 | -
iron (II) transport via ABC system | H2O [cytosol] + ATP [cytosol] + Fe2+ [extracellular space] => ADP [cytosol] + Phosphate [cytosol] + H+ [cytosol] + Fe2+ [cytosol] | several | - | feoB and feoB | -
phosphate-transporting ATPase | H2O [cytosol] + ATP [cytosol] + Phosphate [extracellular space] <=> ADP [cytosol] + 2 Phosphate [cytosol] + H+ [cytosol] | several | 3.6.3.27, 3.A.1.7.-, 7.3.2.1 | pstC and pstB and pstA and MSTHT_RS06575 | -
zinc transport via ABC system | H2O [cytosol] + ATP [cytosol] + Zn2+ [extracellular space] => ADP [cytosol] + Phosphate [cytosol] + Zn2+ [cytosol] + H+ [cytosol] | several | 3.A.1.15.-, 7.2.2.s | MSTHT_RS09715 and MSTHT_RS09710 and MSTHT_RS09705 | -
ATP phosphohydrolase (ferric-ion-transporting) | H2O [cytosol] + ATP [cytosol] + fe3 [extracellular space] => ADP [cytosol] + Phosphate [cytosol] + H+ [cytosol] + fe3 [cytosol] | several | 3.6.3.30, 7.2.2.e | - | -
Mercury (Hg+2) ABC transporter | H2O [cytosol] + ATP [cytosol] + Hg2+ [cytosol] => ADP [cytosol] + Phosphate [cytosol] + H+ [cytosol] + Hg2+ [extracellular space] | several | - | MSTHT_RS01830 and MSTHT_RS05080 and MSTHT_RS13575 and MSTHT_RS10285 | -
Hydrogen sulfide oxidation | Sulfate + H+ => 2 O2 + H2S | cytosol | - | - | -

Subsystem: Inorganic Ion Transport and Metabolism